FMN biosynthesis in Thalassospira mesophila

Class: Cofactor biosynthesis. Proteins placed by automatic annotation (unreviewed entries).

Sub-pathway: FMN from riboflavin (ATP route)
Step 1 of 1: riboflavin kinase (EC 2.7.1.26); FAD synthase (EC 2.7.7.2). Genes: TMES_04165 (A0A1Y2L5M7)
  riboflavin + ATP = FMN + ADP + H(+) [RHEA:14357]
  FMN + ATP + H(+) = FAD + diphosphate [RHEA:17237]
